# Tryptophan metabolism - Ruania halotolerans
KEGG pathway rhal00380
Organism: Ruania halotolerans (Prokaryotes > Bacteria > Actinomycetota > Ruania)
Derived from the reference map by orthology, which does not show that the pathway is active here.
Class: Metabolism > Amino acid metabolism

Reactions:
3-Hydroxyanthranilate => Cinnavalininate. 2 3-Hydroxyanthranilate + 4 Oxygen <=> Cinnavalininate + 2 Superoxide + 2 Hydrogen peroxide + 2 H+ (R02670, EC 1.11.1.6). Catalysed by catalase: LQF10_19190.
Indole-3-acetaldehyde => Indole-3-acetate. Indole-3-acetaldehyde + NAD+ + H2O <=> Indole-3-acetate + NADH + H+ (R02678, EC 1.2.1.3). Catalysed by aldehyde dehydrogenase (NAD+): LQF10_14295.
(Indol-3-yl)acetamide => Indole-3-acetate. (Indol-3-yl)acetamide + H2O <=> Indole-3-acetate + Ammonia (R03096, EC 3.5.1.4). Catalysed by amidase: LQF10_02690, LQF10_16895.
2-Oxoadipate => Glutaryl-CoA. 2-Oxoadipate + CoA + NAD+ <=> Glutaryl-CoA + CO2 + NADH + H+ (R01933, EC 1.2.1.-). Catalysed by dihydrolipoyl dehydrogenase: lpdA (LQF10_10150), lpdA (LQF10_18570).
Acetoacetyl-CoA => Acetyl-CoA. 2 Acetyl-CoA <=> CoA + Acetoacetyl-CoA (R00238, EC 2.3.1.9). Catalysed by acetyl-CoA C-acetyltransferase: LQF10_16575, LQF10_17435.
5-Hydroxyindoleacetaldehyde => 5-Hydroxyindoleacetate. 5-Hydroxyindoleacetaldehyde + NAD+ + H2O <=> 5-Hydroxyindoleacetate + H+ + NADH (R04903, EC 1.2.1.3). Catalysed by aldehyde dehydrogenase (NAD+): LQF10_14295.
